Cytoskeleton organisation > microtubular network > microtubule dynamics > microtubule growth pause state regulator (SPR2)
Lonicera japonica, MapMan bin assignment (PLAZA 5.0)

Identifier: 20.1.5.3
Parent bin: Cytoskeleton organisation > microtubular network > microtubule dynamics

Genes assigned to this bin (1):
- Lj1A869T79
